Organism: Proteiniborus MB09-C3, genome GCF_030263895.1 (Clostridia); 5 of 11 orthologous groups of one pathway present.

- Gdh, Glucose 1-dehydrogenase (COG1063; EC 1.1.1.47): QO263_RS00640 (WP_285625213.1, 345 aa)
  (1) D-glucose + NADP(+) = D-glucono-1,5-lactone + NADPH + H(+). (2) D-glucose + NAD(+) = D-glucono-1,5-lactone + NADH + H(+)
- Gad, Gluconate dehydratase (COG4948; EC 4.2.1.39): QO263_RS00760 (WP_285625271.1, 372 aa), QO263_RS06255 (WP_285627745.1, 363 aa), QO263_RS18195 (WP_285624586.1, 392 aa)
  D-gluconate = 2-dehydro-3-deoxy-D-gluconate + H2O
- CutA, Glyceraldehyde dehydrogenase large chain (COG1529; EC 1.2.99.8): QO263_RS01220 (WP_285625484.1, 774 aa), QO263_RS01370 (WP_285625555.1, 775 aa), QO263_RS16540 (WP_285623841.1, 775 aa), QO263_RS16550 (WP_285623847.1, 771 aa), QO263_RS17800 (WP_285624391.1, 790 aa), QO263_RS18070 (WP_285624516.1, 326 aa), QO263_RS18075 (WP_285624519.1, 424 aa)
  D-glyceraldehyde + A + H2O = (R)-glycerate + AH2 + H(+)
- CutB, Glyceraldehyde dehydrogenase medium chain (COG1319; EC 1.2.99.8): QO263_RS01230 (WP_285625488.1, 264 aa), QO263_RS01365 (WP_285625554.1, 277 aa), QO263_RS02190 (WP_285625946.1, 287 aa), QO263_RS16535 (WP_285623838.1, 278 aa), QO263_RS16560 (WP_285623853.1, 278 aa), QO263_RS17790 (WP_285624386.1, 284 aa), QO263_RS18085 (WP_285624525.1, 290 aa)
  D-glyceraldehyde + A + H2O = (R)-glycerate + AH2 + H(+)
- CutC, Glyceraldehyde dehydrogenase small chain (COG2080; EC 1.2.99.8): QO263_RS01225 (WP_285625486.1, 149 aa), QO263_RS01360 (WP_285625552.1, 155 aa), QO263_RS02185 (WP_285625943.1, 157 aa), QO263_RS16530 (WP_285623835.1, 158 aa), QO263_RS16555 (WP_285623850.1, 153 aa), QO263_RS17795 (WP_285624389.1, 176 aa), QO263_RS18080 (WP_285624522.1, 154 aa)
  D-glyceraldehyde + A + H2O = (R)-glycerate + AH2 + H(+)
Not found in this genome: Gld (COG2303), Gnl (COG3386), GntK (COG3265), GntF (COG1070), GckA (COG2379), GarK (COG1929)

Pathway or system: Non-phosphorylated Entner-Doudoroff pathway.
